Organism: Labrys okinawensis. Proteins placed by automatic annotation (unreviewed entries).

Sub-pathway: XMP from xanthine
Step 1 of 1: xanthine phosphoribosyltransferase (EC 2.4.2.22); hypoxanthine phosphoribosyltransferase (EC 2.4.2.8). Genes: gpt (C5L14_14525, A0A2S9QB27)
  XMP + diphosphate = xanthine + 5-phospho-alpha-D-ribose 1-diphosphate [RHEA:10800]
  GMP + diphosphate = guanine + 5-phospho-alpha-D-ribose 1-diphosphate [RHEA:25424]
  IMP + diphosphate = hypoxanthine + 5-phospho-alpha-D-ribose 1-diphosphate [RHEA:17973]

Pathway: XMP biosynthesis via salvage pathway (purine metabolism) in Labrys okinawensis.
